A KEGG organism pathway
Organism: Brevibacillus sp. 7WMA2 (Prokaryotes > Bacteria > Bacilli > Brevibacillus)
Derived from the reference map by orthology, which does not show that the pathway is active here.

Reactions:
L-Selenocysteine => L-Alanine + Hydrogen selenide. L-Selenocysteine + Reduced acceptor <=> Hydrogen selenide + L-Alanine + Acceptor (R03599, EC 4.4.1.16). Catalysed by cysteine desulfurase / selenocysteine lyase: GOP56_13335.
Selenate => Adenylyl selenate. ATP + Selenate <=> Diphosphate + Adenylyl selenate (R04929, EC 2.7.7.4). Catalysed by sulfate adenylyltransferase: sat (GOP56_21430).
L-Selenocysteine => L-Selenocystathionine. O-Phosphorylhomoserine + L-Selenocysteine <=> L-Selenocystathionine + Orthophosphate (R04944, EC 2.5.1.48). Catalysed by cystathionine gamma-synthase: GOP56_21405.
L-Selenocystathionine => Selenohomocysteine. L-Selenocystathionine + H2O <=> Selenohomocysteine + Ammonia + Pyruvate (R04941, EC 4.4.1.13). Catalysed by cysteine-S-conjugate beta-lyase: GOP56_21410.
Selenohomocysteine => L-Selenomethionine. Selenohomocysteine + 5-Methyltetrahydropteroyltri-L-glutamate <=> L-Selenomethionine + Tetrahydropteroyltri-L-glutamate (R09365, EC 2.1.1.13, 2.1.1.14). Catalysed by 5-methyltetrahydrofolate--homocysteine methyltransferase: metH (GOP56_00455); 5-methyltetrahydropteroyltriglutamate--homocysteine methyltransferase: metE (GOP56_04805); methionine synthase / methylenetetrahydrofolate reductase (NADH): GOP56_00460.
L-Selenomethionine => Selenomethionyl-tRNA(Met). ATP + L-Selenomethionine + tRNA(Met) <=> AMP + Diphosphate + Selenomethionyl-tRNA(Met) (R04773, EC 6.1.1.10). Catalysed by methionyl-tRNA synthetase: metG (GOP56_16225).
L-Selenocysteine => L-Selenocystathionine. O-Succinyl-L-homoserine + L-Selenocysteine <=> L-Selenocystathionine + Succinate (R04946, EC 2.5.1.48). Catalysed by cystathionine gamma-synthase: GOP56_21405.
Selenite => Hydrogen selenide. Hydrogen selenide + 3 NADP+ + 3 H2O <=> Selenite + 3 NADPH + 5 H+ (R03596, EC 1.8.1.9). Catalysed by thioredoxin reductase (NADPH): GOP56_02195, GOP56_09370, trxB (GOP56_14165).
Methylselenic acid => Methaneselenol. 2 NADPH + 2 H+ + Methylselenic acid <=> 2 NADP+ + 2 H2O + Methaneselenol (R09372, EC 1.8.1.9). Catalysed by thioredoxin reductase (NADPH): GOP56_02195, GOP56_09370, trxB.

Name of this pathway: Selenocompound metabolism - Brevibacillus sp. 7WMA2
KEGG pathway brw00450
Class: Metabolism > Metabolism of other amino acids
